Organism: Aestuariibaculum marinum. Proteins placed by automatic annotation (unreviewed entries).

Sub-pathway: IMP from 5-formamido-1-(5-phospho-D-ribosyl)imidazole-4-carboxamide
Step 1 of 1: IMP cyclohydrolase (EC 3.5.4.10); phosphoribosylaminoimidazolecarboxamide formyltransferase (EC 2.1.2.3). Genes: purH (ICJ85_11825, A0A8J6PV07)
  IMP + H2O = 5-formamido-1-(5-phospho-D-ribosyl)imidazole-4-carboxamide [RHEA:18445]
  (6R)-10-formyltetrahydrofolate + 5-amino-1-(5-phospho-beta-D-ribosyl)imidazole-4-carboxamide = 5-formamido-1-(5-phospho-D-ribosyl)imidazole-4-carboxamide + (6S)-5,6,7,8-tetrahydrofolate [RHEA:22192]

Sub-pathway: N(1)-(5-phospho-D-ribosyl)glycinamide from 5-phospho-alpha-D-ribose 1-diphosphate
Step 2 of 2: phosphoribosylamine--glycine ligase (EC 6.3.4.13). Genes: purD (ICJ85_05005, A0A8J6PT34)
  5-phospho-beta-D-ribosylamine + glycine + ATP = N(1)-(5-phospho-beta-D-ribosyl)glycinamide + ADP + phosphate + H(+) [RHEA:17453]

Sub-pathway: N(2)-formyl-N(1)-(5-phospho-D-ribosyl)glycinamide from N(1)-(5-phospho-D-ribosyl)glycinamide (10-formyl THF route)
Step 1 of 1: phosphoribosylglycinamide formyltransferase 1 (EC 2.1.2.2). Genes: ICJ85_04225 (A0A8J6PRG1)
  N(1)-(5-phospho-beta-D-ribosyl)glycinamide + (6R)-10-formyltetrahydrofolate = N(2)-formyl-N(1)-(5-phospho-beta-D-ribosyl)glycinamide + (6S)-5,6,7,8-tetrahydrofolate + H(+) [RHEA:15053]

Sub-pathway: 5-amino-1-(5-phospho-D-ribosyl)imidazole from N(2)-formyl-N(1)-(5-phospho-D-ribosyl)glycinamide
Step 1 of 2: phosphoribosylformylglycinamidine synthase (EC 6.3.5.3). Genes: purL (ICJ85_13880, A0A8J6PZW0)
  N(2)-formyl-N(1)-(5-phospho-beta-D-ribosyl)glycinamide + L-glutamine + ATP + H2O = 2-formamido-N(1)-(5-O-phospho-beta-D-ribosyl)acetamidine + L-glutamate + ADP + phosphate + H(+) [RHEA:17129]
Step 2 of 2: phosphoribosylformylglycinamidine cyclo-ligase (EC 6.3.3.1). Genes: ICJ85_08230 (A0A8J6U5R8)
  2-formamido-N(1)-(5-O-phospho-beta-D-ribosyl)acetamidine + ATP = 5-amino-1-(5-phospho-beta-D-ribosyl)imidazole + ADP + phosphate + H(+) [RHEA:23032]

Sub-pathway: 5-amino-1-(5-phospho-D-ribosyl)imidazole-4-carboxylate from 5-amino-1-(5-phospho-D-ribosyl)imidazole (N5-CAIR route)
Step 1 of 2: 5-(carboxyamino)imidazole ribonucleotide synthase (EC 6.3.4.18). Genes: purK (ICJ85_08950, A0A8J6Q2E5)
  5-amino-1-(5-phospho-beta-D-ribosyl)imidazole + hydrogencarbonate + ATP = 5-carboxyamino-1-(5-phospho-D-ribosyl)imidazole + ADP + phosphate + 2 H(+) [RHEA:19317]
Step 2 of 2: 5-(carboxyamino)imidazole ribonucleotide mutase (EC 5.4.99.18). Genes: purE (ICJ85_08945, A0A8J6PXY5)
  5-carboxyamino-1-(5-phospho-D-ribosyl)imidazole + H(+) = 5-amino-1-(5-phospho-D-ribosyl)imidazole-4-carboxylate [RHEA:13193]

Sub-pathway: 5-amino-1-(5-phospho-D-ribosyl)imidazole-4-carboxamide from 5-amino-1-(5-phospho-D-ribosyl)imidazole-4-carboxylate
Step 1 of 2: phosphoribosylaminoimidazolesuccinocarboxamide synthase (EC 6.3.2.6). Genes: purC (ICJ85_02765, A0A8J6PTT5)
  5-amino-1-(5-phospho-D-ribosyl)imidazole-4-carboxylate + L-aspartate + ATP = (2S)-2-[5-amino-1-(5-phospho-beta-D-ribosyl)imidazole-4-carboxamido]succinate + ADP + phosphate + 2 H(+) [RHEA:22628]
Step 2 of 2: adenylosuccinate lyase (EC 4.3.2.2). Genes: purB (ICJ85_10055, A0A8J6PV63)
  (2S)-2-[5-amino-1-(5-phospho-beta-D-ribosyl)imidazole-4-carboxamido]succinate = 5-amino-1-(5-phospho-beta-D-ribosyl)imidazole-4-carboxamide + fumarate [RHEA:23920]
  N(6)-(1,2-dicarboxyethyl)-AMP = fumarate + AMP [RHEA:16853]

Sub-pathway: formate from 10-formyl-5,6,7,8-tetrahydrofolate
Step 1 of 1: formyltetrahydrofolate deformylase (EC 3.5.1.10). Genes: purU (ICJ85_08275, A0A8J6PVW0)
  (6R)-10-formyltetrahydrofolate + H2O = (6S)-5,6,7,8-tetrahydrofolate + formate + H(+) [RHEA:19833]

Not placed at a step:
Other members. Genes: ICJ85_13345 (A0A8J6PZN5)

Pathway: IMP biosynthesis via de novo pathway (purine metabolism) in Aestuariibaculum marinum.
